Pathway: Mismatch repair - Roseomonas gilardii
KEGG pathway rgi03430
Organism: Roseomonas gilardii (Prokaryotes > Bacteria > Alphaproteobacteria > Roseomonas)
The steps and any description are KEGG's general ones. This genome's genes are matched to them by orthology.
Class: Genetic Information Processing > Replication and repair

DNA mismatch repair (MMR) is a highly conserved biological pathway that plays a key role in maintaining genomic stability. MMR corrects DNA mismatches generated during DNA replication, thereby preventing mutations from becoming permanent in dividing cells. MMR also suppresses homologous recombination and was recently shown to play a role in DNA damage signaling. Defects in MMR are associated with genome-wide instability, predisposition to certain types of cancer including HNPCC, resistance to certain chemotherapeutic agents, and abnormalities in meiosis and sterility in mammalian systems. The Escherichia coli MMR pathway has been extensively studied and is well characterized. In E. coli, the mismatch-activated MutS-MutL-ATP complex licenses MutH to incise the nearest unmethylated GATC sequence. UvrD and an exonuclease generate a gap. This gap is filled by pol III and DNA ligase. The GATC sites are then methylated by Dam. Several human MMR proteins have been identified based on their homology to E. coli MMR proteins. These include human homologs of MutS and MutL. Although E. coli MutS and MutL proteins are homodimers, human MutS and MutL homologs are heterodimers. The role of hemimethylated dGATC sites as a signal for strand discrimination is not conserved from E. coli to human. Human MMR is presumed to be nick-directed in vivo, and is thought to discriminate daughter and template strands using a strand-specific nick.

Genes
* RGI145_02045: DNA mismatch repair protein MutS [K03555]
* RGI145_22415: hypothetical protein [K03555]
* RGI145_16055: DNA mismatch repair protein MutL [K03572]
* RGI145_13440: DNA helicase II [K03657; EC 5.6.2.4]
* RGI145_16810: exodeoxyribonuclease VII large subunit [K03601; EC 3.1.11.6]
* RGI145_07280: exodeoxyribonuclease VII small subunit [K03602; EC 3.1.11.6]
* RGI145_06975: single-stranded-DNA-specific exonuclease RecJ [K07462; EC 3.1.-.-]
* RGI145_08630: single-stranded DNA-binding protein [K03111]
* RGI145_23550: single-stranded DNA-binding protein [K03111]
* RGI145_10330: DNA polymerase III subunit alpha [K02337; EC 2.7.7.7]
* RGI145_12070: DNA polymerase III subunit beta [K02338; EC 2.7.7.7]
* RGI145_00710: DNA polymerase III subunit gamma/tau [K02343; EC 2.7.7.7]
* RGI145_18485: DNA polymerase III subunit delta [K02340; EC 2.7.7.7]
* RGI145_08440: DNA replication protein DnaC [K02341; EC 2.7.7.7]
* RGI145_01005: hypothetical protein [K02342; EC 2.7.7.7]
* RGI145_01775: DNA polymerase III subunit epsilon [K02342; EC 2.7.7.7]
* RGI145_04555: DNA polymerase III subunit chi [K02339; EC 2.7.7.7]
* RGI145_13390: DNA ligase (NAD(+)) LigA [K01972; EC 6.5.1.2]
